Organism: Gossypium hirsutum
Source: MapMan bin assignment (PLAZA 5.0)

Genes assigned to this bin (2):
- Gohir.A05G386400
- Gohir.D04G023500

MapMan bin: Protein modification > lipidation > glycophosphatidylinositol (GPI) anchor addition > GPI pre-assembly > N-acetylglucosaminyl-phosphatidylinositol de-N-acetylase (PIG-L)
Identifier: 18.3.4.1.2
Parent bin: Protein modification > lipidation > glycophosphatidylinositol (GPI) anchor addition > GPI pre-assembly
